# Peroxisome - Alistipes dispar
KEGG pathway ada04146
Organism: Alistipes dispar (Prokaryotes > Bacteria > Bacteroidota > Alistipes)
The steps and any description are KEGG's general ones. This genome's genes are matched to them by orthology.
Class: Cellular Processes > Transport and catabolism

Peroxisomes are essential organelles that play a key role in redox signalling and lipid homeostasis. They contribute to many crucial metabolic processes such as fatty acid oxidation, biosynthesis of ether lipids and free radical detoxification. The biogenesis of peroxisomes starts with the early peroxins PEX3, PEX16 and PEX19 and proceeds via several steps. The import of membrane proteins into peroxisomes needs PEX19 for recognition, targeting and insertion via docking at PEX3. Matrix proteins in the cytosol are recognized by peroxisomal targeting signals (PTS) and transported to the docking complex at the peroxisomal membrane. Peroxisomes' deficiencies lead to severe and often fatal inherited peroxisomal disorders (PD). PDs are usually classified in two groups. The first group is disorders of peroxisome biogenesis which include Zellweger syndrome, and the second group is single peroxisomal enzyme deficiencies.

## Genes
* A5CPEGH6_06690: AMP-binding protein [K01897; EC 6.2.1.3]
* A5CPEGH6_19380: long-chain-fatty-acid--CoA ligase [K01897; EC 6.2.1.3]
* A5CPEGH6_22590: AMP-dependent synthetase [K01897; EC 6.2.1.3]
* A5CPEGH6_02630: hypothetical protein [K04564; EC 1.15.1.1]
